NAD(+) biosynthesis in Arthrobacter echini

Class: Cofactor biosynthesis. Proteins placed by automatic annotation (unreviewed entries).

Sub-pathway: nicotinate D-ribonucleotide from nicotinate
Step 1 of 1: nicotinate phosphoribosyltransferase (EC 6.3.4.21). Genes: E8P82_09475 (A0A4S5E4B6), FQ377_06620 (A0A5D0XSV5)
  5-phospho-alpha-D-ribose 1-diphosphate + nicotinate + ATP + H2O = nicotinate beta-D-ribonucleotide + ADP + phosphate + diphosphate [RHEA:36163]

Sub-pathway: deamido-NAD(+) from nicotinate D-ribonucleotide
Step 1 of 1: nicotinate-nucleotide adenylyltransferase (EC 2.7.7.18). Genes: nadD (E8P82_05170, A0A4S5E7D4), nadD (FQ377_09860, A0A5D0XQG2)
  nicotinate beta-D-ribonucleotide + ATP + H(+) = deamido-NAD(+) + diphosphate [RHEA:22860]

Sub-pathway: NAD(+) from deamido-NAD(+) (ammonia route)
Step 1 of 1: NAD(+) synthase (EC 6.3.1.5). Genes: nadE (E8P82_11190, A0A4S5E332), nadE (FQ377_11275, A0A5D0XPB9)
  deamido-NAD(+) + NH4(+) + ATP = AMP + diphosphate + NAD(+) + H(+) [RHEA:21188]

Sub-pathway: quinolinate from L-kynurenine
Step 2 of 3: kynureninase (EC 3.7.1.3). Genes: E8P82_04305 (A0A4S5E6Y1), FQ377_04845 (A0A5D0XS66)
  3-hydroxy-L-kynurenine + H2O = 3-hydroxyanthranilate + L-alanine + H(+) [RHEA:25143]
  L-kynurenine + H2O = anthranilate + L-alanine + H(+) [RHEA:16813]
